Pantothenate and CoA biosynthesis - Legionella waltersii
KEGG pathway lwa00770
Organism: Legionella waltersii (Prokaryotes > Bacteria > other Gammaproteobacteria > Legionella)
Derived from the reference map by orthology, which does not show that the pathway is active here.
Class: Metabolism > Metabolism of cofactors and vitamins

## Coenzyme A biosynthesis, pantothenate => CoA (module M00120, complete in this genome)
1. Pantothenate => D-4'-Phosphopantothenate. ATP + Pantothenate <=> ADP + D-4'-Phosphopantothenate (R03018, EC 2.7.1.33). Catalysed by type III pantothenate kinase: coaX (SAMEA4504053_1244).
2. D-4'-Phosphopantothenate => (R)-4'-Phosphopantothenoyl-L-cysteine. CTP + D-4'-Phosphopantothenate + L-Cysteine <=> CMP + Diphosphate + (R)-4'-Phosphopantothenoyl-L-cysteine (R04231, EC 6.3.2.5). Catalysed by phosphopantothenoylcysteine decarboxylase / phosphopantothenate---cysteine ligase: coaBC (SAMEA4504053_0945).
3. (R)-4'-Phosphopantothenoyl-L-cysteine => Pantetheine 4'-phosphate. (R)-4'-Phosphopantothenoyl-L-cysteine <=> Pantetheine 4'-phosphate + CO2 (R03269, EC 4.1.1.36). Catalysed by phosphopantothenoylcysteine decarboxylase / phosphopantothenate---cysteine ligase: coaBC.
4. Pantetheine 4'-phosphate <=> Dephospho-CoA. ATP + Pantetheine 4'-phosphate <=> Diphosphate + Dephospho-CoA (R03035, EC 2.7.7.3). Catalysed by pantetheine-phosphate adenylyltransferase: coaD (SAMEA4504053_0875).
5. Dephospho-CoA => CoA. ATP + Dephospho-CoA <=> ADP + CoA (R00130, EC 2.7.1.24). Catalysed by dephospho-CoA kinase: coaE (SAMEA4504053_1703).

## Pantothenate biosynthesis, valine/L-aspartate => pantothenate (module M00119, partly present)
1. L-Valine <=> 3-Methyl-2-oxobutanoic acid. Reaction R01214. No gene is listed for this step.
2. 3-Methyl-2-oxobutanoic acid => 2-Dehydropantoate. 5,10-Methylenetetrahydrofolate + 3-Methyl-2-oxobutanoic acid + H2O <=> Tetrahydrofolate + 2-Dehydropantoate (R01226, EC 2.1.2.11). Catalysed by 3-methyl-2-oxobutanoate hydroxymethyltransferase: panB (SAMEA4504053_3165).
3. 2-Dehydropantoate <=> (R)-Pantoate. Reaction R02472. No gene is listed for this step.
4. New starting compound: L-Aspartate => beta-Alanine. L-Aspartate <=> beta-Alanine + CO2 (R00489, EC 4.1.1.11). Catalysed by aspartate 1-decarboxylase: panD_1 (SAMEA4504053_0599), panD_2 (SAMEA4504053_3449).
5. (R)-Pantoate + beta-Alanine => Pantothenate. ATP + (R)-Pantoate + beta-Alanine <=> AMP + Diphosphate + Pantothenate (R02473, EC 6.3.2.1). Catalysed by pantoate--beta-alanine ligase: panC (SAMEA4504053_3166).

## Further reactions
* CoA + Apo-[acyl-carrier protein] => Acyl-carrier protein + Adenosine 3',5'-bisphosphate. CoA + Apo-[acyl-carrier protein] <=> Adenosine 3',5'-bisphosphate + Acyl-carrier protein (R01625, EC 2.7.8.-). Catalysed by 4'-phosphopantetheinyl transferase: sfp (SAMEA4504053_1112).
* Pantetheine => Pantetheine 4'-phosphate. ATP + Pantetheine <=> ADP + Pantetheine 4'-phosphate (R02971, EC 2.7.1.33). Catalysed by type III pantothenate kinase: coaX.
* N-((R)-Pantothenoyl)-L-cysteine => (R)-4'-Phosphopantothenoyl-L-cysteine. ATP + N-((R)-Pantothenoyl)-L-cysteine <=> ADP + (R)-4'-Phosphopantothenoyl-L-cysteine (R04391, EC 2.7.1.33). Catalysed by type III pantothenate kinase: coaX.

## Modules complete in this genome
* Coenzyme A biosynthesis, pantothenate => CoA (M00120)
